Carbohydrate-active enzymes of one genome, by CAZy family (locus or protein name [GenBank protein]).
Glycoside Hydrolases (GH) in 53 proteins; GlycosylTransferases (GT) in 66 proteins; Carbohydrate Esterases (CE) in 2 proteins; Auxiliary Activitys (AA) in 6 proteins; Carbohydrate-Binding Modules (CBM) in 15 proteins

GH5 (5): H813_YJM1402B00153 [AJP82031.1]; H813_YJM1402I00183 [AJR49622.1]; H813_YJM1402O00361 (Spr1) [AJU03874.1]; H813_YJM1402D00491 (Exg2) [AJV04981.1]; H813_YJM1402L05129 (Exg1) [AJV61611.1]
GH13 (3): H813_YJM1402B00397 (Mal32) [AJP82265.1]; H813_YJM1402G00554 (Ima1) [AJS30025.2]; H813_YJM1402J00005 (Ima5) [AJV45705.1]
GH13+GH133 (1): H813_YJM1402P00456 (Gdb1) [AJW05514.1]
GH15 (1): H813_YJM1402I00078 (Sga1) [AJR49527.1]
GH16 (3): H813_YJM1402G00457 (Crh1) [AJS29934.1]; H813_YJM1402G00405 (Skn1) [AJS29892.1]; H813_YJM1402P00429 (Kre6) [AJW05489.1]
GH17 (4): H813_YJM1402G00233 (Scw11) [AJS29738.1]; H813_YJM1402G00549 (Bgl2) [AJS30020.1]; H813_YJM1402G00546 (Scw4) [AJS30017.1]; H813_YJM1402M00464 (Scw10) [AJS91410.1]
GH18 (1): H813_YJM1402D00600 (Cts2) [AJV05080.1]
GH18+CBM19 (1): H813_YJM1402L05116 (Cts1) [AJV61598.1]
GH28 (1): H813_YJM1402J00365 (Pgu1) [AJV46029.1]
GH31 (1): H813_YJM1402B00325 (Rot2) [AJP82197.1]
GH32 (1): H813_YJM1402I00011 (Suc2) [AJR49466.1]
GH37 (2): H813_YJM1402B00098 (Nth2) [AJP81981.1]; H813_YJM1402D00238 (Nth1) [AJV04746.1]
GH38 (1): H813_YJM1402G00107 (Ams1) [AJS29624.1]
GH47 (3): H813_YJM1402H00269 (Mnl1) [AJU19288.1]; H813_YJM1402L00118 (Mnl2) [AJV61406.1]; H813_YJM1402J00344 (Mns1) [AJV46008.1]
GH63 (1): H813_YJM1402G00234 (Cwh41) [AJS29739.1]
GH65 (1): H813_YJM1402P00300 (Ath1) [AJW05373.1]
GH72 (3): H813_YJM1402M00367 (Gas3) [AJS91319.1]; H813_YJM1402O00035 (Gas4) [AJU03580.1]; H813_YJM1402O00139 (Gas5) [AJU03675.1]
GH72+CBM43 (2): H813_YJM1402M00466 (Gas1) [AJS91412.1]; H813_YJM1402L05174 (Gas2) [AJV61647.1]
GH76 (2): H813_YJM1402M00391 (Dfg5) [AJS91342.1]; H813_YJM1402K00176 (Dcw1) [AJS50160.1]
GH81 (2): H813_YJM1402N00398 (Dse4) [AJT26821.1]; H813_YJM1402L00198 (Acf2) [AJV61481.1]
GH132 (5): H813_YJM1402I00052 (Sim1) [AJR49505.1]; H813_YJM1402M00399 [AJS91349.1]; H813_YJM1402N00259 (Sun4) [AJT26701.1]; H813_YJM1402K00266 (Uth1) [AJS50242.1]; H813_YJM1402J00097 (Nca3) [AJV45792.1]
GHnc (5): H813_YJM1402B00176 (Ecm33) [AJP82053.1]; H813_YJM1402C00024 (Sps22) [AJQ33480.1]; H813_YJM1402M00347 [AJS91300.1]; H813_YJM1402D00745 (Sps2) [AJV05219.1]; H813_YJM1402D00291 (Pst1) [AJV04793.1]
GT1 (3): H813_YJM1402B00169 (Alg14) [AJP82046.1]; H813_YJM1402G00214 (Alg13) [AJS29722.1]; H813_YJM1402L05025 (Atg26) [AJV61513.1]
GT2 (5): H813_YJM1402B00119 (Chs3) [AJP82001.1]; H813_YJM1402B00134 (Chs2) [AJP82014.1]; H813_YJM1402N00136 (Chs1) [AJT26584.1]; H813_YJM1402P00455 (Dpm1) [AJW05513.1]; H813_YJM1402P00050 (Alg5) [AJW05135.1]
GT3 (2): H813_YJM1402F00080 (Gsy1) [AJV23921.1]; H813_YJM1402L05089 (Gsy2) [AJV61572.1]
GT4 (3): H813_YJM1402G00195 (Alg2) [AJS29705.1]; H813_YJM1402N00276 (Alg11) [AJT26716.1]; H813_YJM1402P00102 (Spt14) [AJW05185.1]
GT8 (2): H813_YJM1402O00487 (Gnt1) [AJU03990.1]; H813_YJM1402J00076 (Glg2) [AJV45771.1]
GT15 (9): H813_YJM1402B00303 (Ktr3) [AJP82177.1]; H813_YJM1402B00295 (Ktr4) [AJP82170.1]; H813_YJM1402I00093 (Ktr7) [AJR49540.1]; H813_YJM1402N00299 (Ktr5) [AJT26735.1]; H813_YJM1402K00284 (Ktr2) [AJS50259.1]; H813_YJM1402O00272 (Ktr1) [AJU03794.1]; H813_YJM1402D00708 (Kre2) [AJV05184.1]; H813_YJM1402P00223 (Ktr6) [AJW05300.1]; H813_YJM1402J00074 (Yur1) [AJV45769.1]
GT20 (4): H813_YJM1402B00223 (Tps1) [AJP82098.1]; H813_YJM1402M00034 (Tsl1) [AJS91020.1]; H813_YJM1402M00417 (Tps3) [AJS91365.1]; H813_YJM1402D00312 (Tps2) [AJV04812.1]
GT22 (4): H813_YJM1402G00119 (Gpi10) [AJS29636.1]; H813_YJM1402N00113 (Alg9) [AJT26561.1]; H813_YJM1402N00358 (Alg12) [AJT26788.1]; H813_YJM1402O00319 (Smp3) [AJU03836.1]
GT24 (1): H813_YJM1402O00500 (Kre5) [AJU04003.1]
GT32 (4): H813_YJM1402B00257 (Csh1) [AJP82132.1]; H813_YJM1402G00223 (Och1) [AJS29729.1]; H813_YJM1402P00219 (Sur1) [AJW05297.1]; H813_YJM1402J00290 (Hoc1) [AJV45959.1]
GT33 (1): H813_YJM1402B00209 (Alg1) [AJP82084.1]
GT34 (2): H813_YJM1402D00475 (Mnn10) [AJV04965.1]; H813_YJM1402J00033 (Mnn11) [AJV45731.1]
GT35 (1): H813_YJM1402P00432 (Gph1) [AJW05491.1]
GT39 (6): H813_YJM1402A00041 (Pmt2) [AJO97123.1]; H813_YJM1402G00467 (Pmt6) [AJS29943.1]; H813_YJM1402O00488 (Pmt3) [AJU03991.1]; H813_YJM1402D00148 (Pmt5) [AJV04666.1]; H813_YJM1402D00147 (Pmt1) [AJV04665.1]; H813_YJM1402J00357 (Pmt4) [AJV46021.1]
GT48 (3): H813_YJM1402G00293 (Gsc2) [AJS29794.1]; H813_YJM1402M00465 (Fks3) [AJS91411.1]; H813_YJM1402L05173 (Fks1) [AJV61646.1]
GT50 (1): H813_YJM1402J00233 (Gpi14) [AJV45909.1]
GT57 (2): H813_YJM1402O00240 (Alg8) [AJU03764.1]; H813_YJM1402O00173 (Alg6) [AJU03704.1]
GT58 (1): H813_YJM1402B00026 (Alg3) [AJP81913.1]
GT59 (1): H813_YJM1402G00497 (Die2) [AJS29970.1]
GT62 (3): H813_YJM1402M00017 (Van1) [AJS91005.1]; H813_YJM1402E00040 (Anp1) [AJU51364.1]; H813_YJM1402P00226 (Mnn9) [AJW05303.1]
GT66 (1): H813_YJM1402G00238 (Stt3) [AJS29743.1]
GT71 (6): H813_YJM1402B00111 (Mnn2) [AJP81993.1]; H813_YJM1402I00160 (Mnt3) [AJR49601.1]; H813_YJM1402G00007 (Mnt2) [AJS29531.1]; H813_YJM1402N00391 (Mnt4) [AJT26816.1]; H813_YJM1402E00080 (Mnn1) [AJU51397.1]; H813_YJM1402J00030 (Mnn5) [AJV45728.1]
GT76 (1): H813_YJM1402B00101 (Gpi18) [AJP81984.1]
CE4 (2): H813_YJM1402L05137 (Cda1) [AJV61617.1]; H813_YJM1402L05139 (Cda2) [AJV61619.1]
AA1 (3): H813_YJM1402M00201 (Fet3) [AJS91166.1]; H813_YJM1402D00730 (Gmc1) [AJV05206.1]; H813_YJM1402F00018 (Fet5) [AJV23868.1]
AA6 (3): H813_YJM1402B00148 (Rfs1) [AJP82027.1]; H813_YJM1402C00069 (Ycp4) [AJQ33522.1]; H813_YJM1402D00267 (Pst2) [AJV04773.1]
CBM18+GH16 (2): H813_YJM1402E00036 (Utr2) [AJU51360.1]; H813_YJM1402L05047 (Crr1) [AJV61535.1]
CBM21 (4): H813_YJM1402I00129 (Pig2) [AJR49574.1]; H813_YJM1402E00144 (Gip2) [AJU51456.1]; H813_YJM1402O00348 (Gac1) [AJU03862.1]; H813_YJM1402L05105 (Pig1) [AJV61587.1]
CBM48 (5): H813_YJM1402G00054 (Sip2) [AJS29577.1]; H813_YJM1402N00153 (Mdg1) [AJT26600.1]; H813_YJM1402E00112 (Gal83) [AJU51426.1]; H813_YJM1402H00209 (Crp1) [AJU19233.1]; H813_YJM1402P00091 (Uip4) [AJW05175.1]
CBM48+GH13 (1): H813_YJM1402E00069 (Glc3) [AJU51388.1]

The entry described above is Saccharomyces cerevisiae YJM1402.